Pathway: RNA degradation - Corynebacterium jamesii
KEGG pathway cjam03018
Organism: Corynebacterium jamesii (Prokaryotes > Bacteria > Actinomycetota > Corynebacterium)
Projected from a reference pathway through KEGG orthologs, so not all of it need apply to this organism.
Only part of this genome's gene assignments is listed here.
Class: Genetic Information Processing > Folding, sorting and degradation

[Genes]
dnaK (ACKFRT_07610): molecular chaperone DnaK [K04043]
groL (ACKFRT_07175): chaperonin GroEL [K04077; EC 5.6.1.7]
ppk2 (ACKFRT_00360): polyphosphate kinase [K22468; EC 2.7.4.34]
ppk2 (ACKFRT_07165): polyphosphate kinase [K22468; EC 2.7.4.34]
